EMBL GEMs Algibacter lectus DSM 15365: Lipids
Organism: Algibacter lectus DSM 15365
7 reactions and 6 genes.
The model file names no subsystems; reactions are grouped by the subsystem or pathway that their identifiers have in BiGG, VMH, KEGG or MetaCyc, so a group may be only a fragment of its pathway.

reaction | equation | compartment | EC | gene rule | PMID
ACACT5r_1: Acetyl CoA C acyltransferase  decanoyl CoA | Acetyl-CoA + Decanoyl CoA <=> 3-Oxododecanoyl-CoA + Coenzyme A | cytosol | 2.3.1.16 | WP_074937904.1 | -
ACACT6r_1: Acetyl CoA C acyltransferase  dodecanoyl CoA | Acetyl-CoA + Dodecanoyl CoA n C120CoA <=> 3-Oxotetradecanoyl-CoA + Coenzyme A | cytosol | - | WP_074937904.1 | -
ACOAD20: Acyl CoA dehydrogenase  2 methylbutnoyl CoA | O2 + 2 2-Methylbutanoyl-CoA => 2 H2O + 2 Trans-2-Methylbut-2-enoyl-CoA | cytosol | 1.3.99.2 | DFQ06_RS13770 | -
ACOAD4_1: Acyl CoA dehydrogenase  decanoyl CoA | Nicotinamide adenine dinucleotide + Decanoyl CoA <=> Trans-Dec-2-enoyl-CoA + H+ + Nicotinamide adenine dinucleotide - reduced | cytosol | 1.1.1, 1.3.99.3 | WP_042499239.1 | -
ACOAD5_1: Acyl CoA dehydrogenase  dodecanoyl CoA | Nicotinamide adenine dinucleotide + Dodecanoyl CoA n C120CoA <=> H+ + Nicotinamide adenine dinucleotide - reduced + Trans Dodec 2 enoyl CoA | cytosol | - | WP_042499239.1 | -
HACOADr: 3 hydroxyacyl CoA dehydrogenase | Nicotinamide adenine dinucleotide + 3-Hydroxy-2-methylpropanoate => H+ + Nicotinamide adenine dinucleotide - reduced + S Methylmalonate semialdehyde | cytosol | - | WP_074937901.1 | -
KAS2: B-ketoacyl synthetase (n-C14:0) | Acetyl-CoA + 17 H+ + 6 Malonyl-CoA + 12 Nicotinamide adenine dinucleotide phosphate - reduced => 6 CO2 + 7 Coenzyme A + 5 H2O + 12 Nicotinamide adenine dinucleotide phosphate + Tetradecanoate (n-C14:0) | cytosol | 2.3.1.41 | fabF and DFQ06_RS08870 | -

Genes: WP_074937904.1, DFQ06_RS13770, WP_042499239.1, WP_074937901.1, fabF, DFQ06_RS08870